Galactose metabolism in Photobacterium phosphoreum
Subsystem of Photobacterium_phosphoreum_MAG_02_testmultiplegenomes (TheMEMOLab/SalmonMicrobialGenomeAtlas_SMGA), a genome-scale metabolic model of Photobacterium phosphoreum. It holds 7 reactions and 9 genes.

1. b-galactosidase (LACZ), EC 3.2.1.108, 3.2.1.23
   H2O + Lactose → D-Galactose + D-glucose  (cytosol)
   Genes: Photobacterium_phosphoreum_MAG_02__testmultiplegenomes.RAST.CDS.1732

2. Galactokinase (GALK)
   ATP + D-Galactose → ADP + D-galactopyranose 1-phosphate + H+  (cytosol)
   Genes: Photobacterium_phosphoreum_MAG_02__testmultiplegenomes.RAST.CDS.2044 or Photobacterium_phosphoreum_MAG_02__testmultiplegenomes.RAST.CDS.1990

3. Galactose-1-Phosphate Uridylyltransferase (GALT), EC 2.7.7.10, 2.7.7.64
   D-galactopyranose 1-phosphate + H+ + UTP ⇌ Diphosphate + UDP-D-galactose(2-)  (cytosol)
   Genes: Photobacterium_phosphoreum_MAG_02__testmultiplegenomes.RAST.CDS.2043

4. UDPglucose 4-Epimerase (UDPG4E), EC 5.1.3.2
   UDPglucose ⇌ UDP-D-galactose(2-)  (cytosol)
   Genes: Photobacterium_phosphoreum_MAG_02__testmultiplegenomes.RAST.CDS.352 or Photobacterium_phosphoreum_MAG_02__testmultiplegenomes.RAST.CDS.2796

5. UDPglucose-Hexose-1-Phosphate Uridylyltransferase (UGLT), EC 2.7.7.12
   D-galactopyranose 1-phosphate + UDPglucose ⇌ D-Glucose 1-phosphate + UDP-D-galactose(2-)  (cytosol)
   Genes: Photobacterium_phosphoreum_MAG_02__testmultiplegenomes.RAST.CDS.2043

6. UTP-Glucose-1-Phosphate Uridylyltransferase (GALU)
   D-Glucose 1-phosphate + H+ + UTP ⇌ Diphosphate + UDPglucose  (cytosol)
   Genes: Photobacterium_phosphoreum_MAG_02__testmultiplegenomes.RAST.CDS.2284

7. Tagatose-bisphosphate aldolase (TGBPA), EC 4.1.2.40
   D-Tagatose 1,6-biphosphate ⇌ Dihydroxyacetone phosphate + Glyceraldehyde 3-phosphate  (cytosol)
   Genes: Photobacterium_phosphoreum_MAG_02__testmultiplegenomes.RAST.CDS.4154 or Photobacterium_phosphoreum_MAG_02__testmultiplegenomes.RAST.CDS.915

Genes: Photobacterium_phosphoreum_MAG_02__testmultiplegenomes.RAST.CDS.2044, Photobacterium_phosphoreum_MAG_02__testmultiplegenomes.RAST.CDS.1990, Photobacterium_phosphoreum_MAG_02__testmultiplegenomes.RAST.CDS.2043, Photobacterium_phosphoreum_MAG_02__testmultiplegenomes.RAST.CDS.2284, Photobacterium_phosphoreum_MAG_02__testmultiplegenomes.RAST.CDS.1732, Photobacterium_phosphoreum_MAG_02__testmultiplegenomes.RAST.CDS.4154, Photobacterium_phosphoreum_MAG_02__testmultiplegenomes.RAST.CDS.915, Photobacterium_phosphoreum_MAG_02__testmultiplegenomes.RAST.CDS.352, Photobacterium_phosphoreum_MAG_02__testmultiplegenomes.RAST.CDS.2796